Organism: Micromonas commoda
Source: MapMan bin assignment (PLAZA 5.0)

Genes assigned to this bin (1):
- MCO09G168

MapMan bin: Protein modification > phosphorylation > CMGC protein kinase superfamily > protein kinase (CLK/LAMMER)
Identifier: 18.4.3.2
Parent bin: Protein modification > phosphorylation > CMGC protein kinase superfamily
